Organism: Lentibacillus persicus. Proteins placed by automatic annotation (unreviewed entries).

Sub-pathway: malonyl-CoA from acetyl-CoA
Step 1 of 1: biotin carboxylase (EC 6.3.4.14). Genes: SAMN05216238_10291 (A0A1I1T9J8)
  N(6)-biotinyl-L-lysyl-[protein] + hydrogencarbonate + ATP = N(6)-carboxybiotinyl-L-lysyl-[protein] + ADP + phosphate + H(+) [RHEA:13501]
Step 1 of 1: acetyl-CoA carboxytransferase (EC 2.1.3.15). Genes: accA (SAMN05216238_102384, A0A1I1TPU1), accD (SAMN05216238_102385, A0A1I1TY98)
  N(6)-carboxybiotinyl-L-lysyl-[protein] + acetyl-CoA = N(6)-biotinyl-L-lysyl-[protein] + malonyl-CoA [RHEA:54728]

Pathway: malonyl-CoA biosynthesis (lipid metabolism) in Lentibacillus persicus.
